Pathway: Cobalamin transport and metabolism - Halorussus salilacus
KEGG pathway hayc04980
Organism: Halorussus salilacus (Prokaryotes > Archaea > Methanobacteriota > Halorussus)
The steps and any description are KEGG's general ones. This genome's genes are matched to them by orthology.
Class: Organismal Systems > Digestive system

Interactions and regulation (reference wiring, genes placed by orthology):
  Key: -> activation, -| inhibition, => induced expression, =| repressed expression, --- binding, -+- dissociation, ..> indirect effect, -/- lost interaction, ... state change.
  NGM10_13455 [MMAB] -> Cob(II)alamin (binding/association)
  Cobamide coenzyme --- meaB

Genes:
  NGM10_13455: cob(I)yrinic acid a,c-diamide adenosyltransferase [K00798; EC 2.5.1.17]
  meaB (NGM10_02705): methylmalonyl Co-A mutase-associated GTPase MeaB [K07588; EC 3.6.5.-]
